# Protein biosynthesis > organelle machinery > plastidial ribosome > large ribosomal subunit proteome > component psRPL31

Organism: Tarenaya hassleriana
Source: MapMan bin assignment (PLAZA 5.0)

Genes assigned to this bin (1):
- THA.LOC104811376

Identifier: 17.7.2.1.26
Parent bin: Protein biosynthesis > organelle machinery > plastidial ribosome > large ribosomal subunit proteome
